MapMan bin: Protein biosynthesis > ribosome biogenesis > large ribosomal subunit (LSU) > LSU proteome
Species: Aegilops tauschii
Database: MapMan bin assignment (PLAZA 5.0)
Identifier: 17.1.2.1
Parent bin: Protein biosynthesis > ribosome biogenesis > large ribosomal subunit (LSU)
Child terms with annotated genes: Protein biosynthesis > ribosome biogenesis > large ribosomal subunit (LSU) > LSU proteome > component RPL3 (2); Protein biosynthesis > ribosome biogenesis > large ribosomal subunit (LSU) > LSU proteome > component RPL10a (3); Protein biosynthesis > ribosome biogenesis > large ribosomal subunit (LSU) > LSU proteome > component RPL11 (1); Protein biosynthesis > ribosome biogenesis > large ribosomal subunit (LSU) > LSU proteome > component RPL12 (2); Protein biosynthesis > ribosome biogenesis > large ribosomal subunit (LSU) > LSU proteome > component RPL13 (2); Protein biosynthesis > ribosome biogenesis > large ribosomal subunit (LSU) > LSU proteome > component RPL13a (2); Protein biosynthesis > ribosome biogenesis > large ribosomal subunit (LSU) > LSU proteome > component RPL14 (1); Protein biosynthesis > ribosome biogenesis > large ribosomal subunit (LSU) > LSU proteome > component RPL15 (2); Protein biosynthesis > ribosome biogenesis > large ribosomal subunit (LSU) > LSU proteome > component RPL17 (2); Protein biosynthesis > ribosome biogenesis > large ribosomal subunit (LSU) > LSU proteome > component RPL18 (3); Protein biosynthesis > ribosome biogenesis > large ribosomal subunit (LSU) > LSU proteome > component RPL18a (4); Protein biosynthesis > ribosome biogenesis > large ribosomal subunit (LSU) > LSU proteome > component RPL4 (2); Protein biosynthesis > ribosome biogenesis > large ribosomal subunit (LSU) > LSU proteome > component RPL19 (3); Protein biosynthesis > ribosome biogenesis > large ribosomal subunit (LSU) > LSU proteome > component RPL21 (2); Protein biosynthesis > ribosome biogenesis > large ribosomal subunit (LSU) > LSU proteome > component RPL22 (2); Protein biosynthesis > ribosome biogenesis > large ribosomal subunit (LSU) > LSU proteome > component RPL23 (3); Protein biosynthesis > ribosome biogenesis > large ribosomal subunit (LSU) > LSU proteome > component RPL23a (1); Protein biosynthesis > ribosome biogenesis > large ribosomal subunit (LSU) > LSU proteome > component RPL24 (1); Protein biosynthesis > ribosome biogenesis > large ribosomal subunit (LSU) > LSU proteome > component RPL26 (1); Protein biosynthesis > ribosome biogenesis > large ribosomal subunit (LSU) > LSU proteome > component RPL27 (2); Protein biosynthesis > ribosome biogenesis > large ribosomal subunit (LSU) > LSU proteome > component RPL27a (1); Protein biosynthesis > ribosome biogenesis > large ribosomal subunit (LSU) > LSU proteome > component RPL28 (10); Protein biosynthesis > ribosome biogenesis > large ribosomal subunit (LSU) > LSU proteome > component RPL5 (2); Protein biosynthesis > ribosome biogenesis > large ribosomal subunit (LSU) > LSU proteome > component RPL29 (1); Protein biosynthesis > ribosome biogenesis > large ribosomal subunit (LSU) > LSU proteome > component RPL30 (3); Protein biosynthesis > ribosome biogenesis > large ribosomal subunit (LSU) > LSU proteome > component RPL31 (1); Protein biosynthesis > ribosome biogenesis > large ribosomal subunit (LSU) > LSU proteome > component RPL32 (2); Protein biosynthesis > ribosome biogenesis > large ribosomal subunit (LSU) > LSU proteome > component RPL34 (2); Protein biosynthesis > ribosome biogenesis > large ribosomal subunit (LSU) > LSU proteome > component RPL35 (1); Protein biosynthesis > ribosome biogenesis > large ribosomal subunit (LSU) > LSU proteome > component RPL35a (4); Protein biosynthesis > ribosome biogenesis > large ribosomal subunit (LSU) > LSU proteome > component RPL36 (4); Protein biosynthesis > ribosome biogenesis > large ribosomal subunit (LSU) > LSU proteome > component RPL36a (4); Protein biosynthesis > ribosome biogenesis > large ribosomal subunit (LSU) > LSU proteome > component RPL37 (6); Protein biosynthesis > ribosome biogenesis > large ribosomal subunit (LSU) > LSU proteome > component RPL6 (2); Protein biosynthesis > ribosome biogenesis > large ribosomal subunit (LSU) > LSU proteome > component RPL37a (2); Protein biosynthesis > ribosome biogenesis > large ribosomal subunit (LSU) > LSU proteome > component RPL39 (2); Protein biosynthesis > ribosome biogenesis > large ribosomal subunit (LSU) > LSU proteome > component RPL40 (4); Protein biosynthesis > ribosome biogenesis > large ribosomal subunit (LSU) > LSU proteome > component RPP0 (2); Protein biosynthesis > ribosome biogenesis > large ribosomal subunit (LSU) > LSU proteome > component RPP1 (1); Protein biosynthesis > ribosome biogenesis > large ribosomal subunit (LSU) > LSU proteome > component RPP2 (3); Protein biosynthesis > ribosome biogenesis > large ribosomal subunit (LSU) > LSU proteome > component RPP3 (1); Protein biosynthesis > ribosome biogenesis > large ribosomal subunit (LSU) > LSU proteome > component RPL7 (1); Protein biosynthesis > ribosome biogenesis > large ribosomal subunit (LSU) > LSU proteome > component RPL7a (2); Protein biosynthesis > ribosome biogenesis > large ribosomal subunit (LSU) > LSU proteome > component RPL8 (3); Protein biosynthesis > ribosome biogenesis > large ribosomal subunit (LSU) > LSU proteome > component RPL9 (3); Protein biosynthesis > ribosome biogenesis > large ribosomal subunit (LSU) > LSU proteome > component RPL10 (3)

Protein biosynthesis > ribosome biogenesis > large ribosomal subunit (LSU) > LSU proteome > component RPL3 (2):
AET4Gv20235500, AET5Gv20331500

Protein biosynthesis > ribosome biogenesis > large ribosomal subunit (LSU) > LSU proteome > component RPL10a (3):
- AET3Gv20833600
- AET4Gv20013300
- AET7Gv20675900

Protein biosynthesis > ribosome biogenesis > large ribosomal subunit (LSU) > LSU proteome > component RPL11 (1):
- AET3Gv20295600

Protein biosynthesis > ribosome biogenesis > large ribosomal subunit (LSU) > LSU proteome > component RPL12 (2):
AET2Gv20978700, AET6Gv20683300

Protein biosynthesis > ribosome biogenesis > large ribosomal subunit (LSU) > LSU proteome > component RPL13 (2):
- AET7Gv20741500
- AET6Gv20121800

Protein biosynthesis > ribosome biogenesis > large ribosomal subunit (LSU) > LSU proteome > component RPL13a (2):
AET5Gv20913300 AET2Gv20590900

Protein biosynthesis > ribosome biogenesis > large ribosomal subunit (LSU) > LSU proteome > component RPL14 (1):
- AET6Gv20599000

Protein biosynthesis > ribosome biogenesis > large ribosomal subunit (LSU) > LSU proteome > component RPL15 (2):
AET2Gv20523900 AET5Gv20397300

Protein biosynthesis > ribosome biogenesis > large ribosomal subunit (LSU) > LSU proteome > component RPL17 (2):
AET5Gv20427500 AET7Gv20636100

Protein biosynthesis > ribosome biogenesis > large ribosomal subunit (LSU) > LSU proteome > component RPL18 (3):
AET1Gv20252300 AET2Gv20220600 AET4Gv20444000

Protein biosynthesis > ribosome biogenesis > large ribosomal subunit (LSU) > LSU proteome > component RPL18a (4):
AET1Gv20954500, AET3Gv20593500, AET3Gv20687400, AET4Gv20708500

Protein biosynthesis > ribosome biogenesis > large ribosomal subunit (LSU) > LSU proteome > component RPL4 (2):
- AET1Gv20640400
- AET5Gv21016700

Protein biosynthesis > ribosome biogenesis > large ribosomal subunit (LSU) > LSU proteome > component RPL19 (3):
AET2Gv20183900, AET2Gv20219000, AET4Gv20446000

Protein biosynthesis > ribosome biogenesis > large ribosomal subunit (LSU) > LSU proteome > component RPL21 (2):
- AET1Gv20375300
- AET4Gv20805000

Protein biosynthesis > ribosome biogenesis > large ribosomal subunit (LSU) > LSU proteome > component RPL22 (2):
- AET2Gv20222100
- AET7Gv20835900

Protein biosynthesis > ribosome biogenesis > large ribosomal subunit (LSU) > LSU proteome > component RPL23 (3):
- AET1Gv20378000
- AET4Gv20796400
- AET6Gv20941700

Protein biosynthesis > ribosome biogenesis > large ribosomal subunit (LSU) > LSU proteome > component RPL23a (1):
AET2Gv20802800

Protein biosynthesis > ribosome biogenesis > large ribosomal subunit (LSU) > LSU proteome > component RPL24 (1):
AET5Gv20105100

Protein biosynthesis > ribosome biogenesis > large ribosomal subunit (LSU) > LSU proteome > component RPL26 (1):
AET3Gv20302400

Protein biosynthesis > ribosome biogenesis > large ribosomal subunit (LSU) > LSU proteome > component RPL27 (2):
- AET7Gv20847100
- AET7Gv21282800

Protein biosynthesis > ribosome biogenesis > large ribosomal subunit (LSU) > LSU proteome > component RPL27a (1):
AET2Gv20356100

Protein biosynthesis > ribosome biogenesis > large ribosomal subunit (LSU) > LSU proteome > component RPL28 (10):
AET6Gv20715500, AET3Gv21145500, AET2Gv21073600, AET3Gv20616000, AET2Gv21268300, AET7Gv21089600, AET4Gv20656700, AET1Gv20878000, AET3Gv20059400, AET3Gv20260000

Protein biosynthesis > ribosome biogenesis > large ribosomal subunit (LSU) > LSU proteome > component RPL5 (2):
AET2Gv20670600 AET5Gv20873400

Protein biosynthesis > ribosome biogenesis > large ribosomal subunit (LSU) > LSU proteome > component RPL29 (1):
AET1Gv20560000

Protein biosynthesis > ribosome biogenesis > large ribosomal subunit (LSU) > LSU proteome > component RPL30 (3):
AET1Gv20728400, AET3Gv20425300, AET7Gv21202000

Protein biosynthesis > ribosome biogenesis > large ribosomal subunit (LSU) > LSU proteome > component RPL31 (1):
AET7Gv20601500

Protein biosynthesis > ribosome biogenesis > large ribosomal subunit (LSU) > LSU proteome > component RPL32 (2):
AET7Gv20628100, AET7Gv20629900

Protein biosynthesis > ribosome biogenesis > large ribosomal subunit (LSU) > LSU proteome > component RPL34 (2):
- AET2Gv20735200
- AET7Gv20751500

Protein biosynthesis > ribosome biogenesis > large ribosomal subunit (LSU) > LSU proteome > component RPL35 (1):
AET2Gv20630200

Protein biosynthesis > ribosome biogenesis > large ribosomal subunit (LSU) > LSU proteome > component RPL35a (4):
- AET1Gv20051600
- AET1Gv20052300
- AET6Gv20855900
- AET7Gv20391400

Protein biosynthesis > ribosome biogenesis > large ribosomal subunit (LSU) > LSU proteome > component RPL36 (4):
AET1Gv20681900, AET2Gv20671200, AET3Gv20806000, AET5Gv20118700

Protein biosynthesis > ribosome biogenesis > large ribosomal subunit (LSU) > LSU proteome > component RPL36a (4):
- AET5Gv20736200
- AET5Gv20969800
- AET2Gv20469500
- AET7Gv21109300

Protein biosynthesis > ribosome biogenesis > large ribosomal subunit (LSU) > LSU proteome > component RPL37 (6):
AET1Gv20733600 AET3Gv20334600 AET3Gv20856300 AET6Gv20068900 AET6Gv20889400 AET7Gv21257600

Protein biosynthesis > ribosome biogenesis > large ribosomal subunit (LSU) > LSU proteome > component RPL6 (2):
AET6Gv20490900, AET6Gv20550900

Protein biosynthesis > ribosome biogenesis > large ribosomal subunit (LSU) > LSU proteome > component RPL37a (2):
AET3Gv20643500, AET7Gv20847800

Protein biosynthesis > ribosome biogenesis > large ribosomal subunit (LSU) > LSU proteome > component RPL39 (2):
- AET6Gv20889200
- AET7Gv20370200

Protein biosynthesis > ribosome biogenesis > large ribosomal subunit (LSU) > LSU proteome > component RPL40 (4):
AET2Gv21011800 AET4Gv20012300 AET4Gv20586700 AET5Gv20468500

Protein biosynthesis > ribosome biogenesis > large ribosomal subunit (LSU) > LSU proteome > component RPP0 (2):
AET4Gv20228700, AET7Gv20772000

Protein biosynthesis > ribosome biogenesis > large ribosomal subunit (LSU) > LSU proteome > component RPP1 (1):
- AET7Gv20787200

Protein biosynthesis > ribosome biogenesis > large ribosomal subunit (LSU) > LSU proteome > component RPP2 (3):
AET7Gv20946500, AET2Gv20666400, AET1Gv20666300

Protein biosynthesis > ribosome biogenesis > large ribosomal subunit (LSU) > LSU proteome > component RPP3 (1):
AET7Gv21015700

Protein biosynthesis > ribosome biogenesis > large ribosomal subunit (LSU) > LSU proteome > component RPL7 (1):
AET5Gv21050200

Protein biosynthesis > ribosome biogenesis > large ribosomal subunit (LSU) > LSU proteome > component RPL7a (2):
AET5Gv20671700, AET7Gv20642500

Protein biosynthesis > ribosome biogenesis > large ribosomal subunit (LSU) > LSU proteome > component RPL8 (3):
AET4Gv20266300, AET4Gv20719200, AET5Gv20228100

Protein biosynthesis > ribosome biogenesis > large ribosomal subunit (LSU) > LSU proteome > component RPL9 (3):
AET3Gv20015300, AET3Gv20016200, AET7Gv20035700

Protein biosynthesis > ribosome biogenesis > large ribosomal subunit (LSU) > LSU proteome > component RPL10 (3):
- AET1Gv20280100
- AET4Gv20455300
- AET4Gv20227800
